Purine synthesis in Clostridium polynesiense MS1
Subsystem of AGORA2 Clostridium polynesiense MS1, a genome-scale metabolic model of Clostridium polynesiense MS1, version 2.01. It holds 10 reactions and 8 genes.

- N6-(1,2-Dicarboxyethyl)-AMP <-> AMP + Fumarate in the cytosol. adenylsuccinate lyase (EC 4.3.2.2), no gene assigned. Rhea 16856; KEGG R01083; MetaNetX MNXR95493.
- 10-Formyltetrahydrofolate + 5-Amino-1-(5-Phospho-D-ribosyl)imidazole-4-carboxamide <-> 5-Formamido-1-(5-phospho-D-ribosyl)imidazole-4-carboxamide + 5,6,7,8-Tetrahydrofolate in the cytosol. Phosphoribosylaminoimidazolecarboxamide Formyltransferase (EC 2.1.2.3), encoded by TA89_RS09095 and TA89_RS09095. Rhea 22195; KEGG R04560; MetaNetX MNXR95639.
- H2O + IMP <-> 5-Formamido-1-(5-phospho-D-ribosyl)imidazole-4-carboxamide in the cytosol. IMP Cyclohydrolase (EC 2.1.2.3, 3.5.4.10), encoded by TA89_RS09095 and TA89_RS09095. Rhea 18448; KEGG R01127; MetaNetX MNXR100783.
- L-glutamine + H2O + 5-Phospho-alpha-D-ribose 1-diphosphate -> L-glutamate + Diphosphate + 5-Phospho-beta-D-ribosylamine in the cytosol. Glutamine Phosphoribosyldiphosphate Amidotransferase (EC 2.4.2.14), encoded by TA89_RS09110. Rhea 14908; KEGG R01072; MetaNetX MNXR100287.
- ATP + Glycine + 5-Phospho-beta-D-ribosylamine -> ADP + N1-(5-Phospho-D-ribosyl)glycinamide + H+ + phosphate in the cytosol. phosphoribosylglycinamide synthetase (EC 6.3.4.13), encoded by TA89_RS09090. MetaNetX MNXR69784.
- 10-Formyltetrahydrofolate + N1-(5-Phospho-D-ribosyl)glycinamide -> N2-Formyl-N1-(5-phospho-D-ribosyl)glycinamide + H+ + 5,6,7,8-Tetrahydrofolate in the cytosol. phosphoribosylglycinamide formyltransferase, irreversible (EC 2.1.2.2), encoded by TA89_RS09100. MetaNetX MNXR2551.
- ATP + N2-Formyl-N1-(5-phospho-D-ribosyl)glycinamide + L-glutamine + H2O -> ADP + 2-(Formamido)-N1-(5-phospho-D-ribosyl)acetamidine + L-glutamate + H+ + phosphate in the cytosol. Phosphoribosylformylglycinamidine Synthase (EC 6.3.5.3), encoded by TA89_RS09130 and TA89_RS09130 and unknown gene. MetaNetX MNXR103165.
- ATP + 2-(Formamido)-N1-(5-phospho-D-ribosyl)acetamidine -> ADP + 5-amino-1-(5-phospho-D-ribosyl)imidazole + 2 H+ + phosphate in the cytosol. phosphoribosylaminoimidazole synthase (EC 6.3.3.1), encoded by TA89_RS09105. MetaNetX MNXR103157.
- 5-amino-1-(5-phospho-D-ribosyl)imidazole + ATP + Bicarbonate -> 5-amino-1-(5-phospho-D-ribosyl)imidazole-4-carboxylate + ADP + H+ + phosphate in the cytosol. Phosphoribosylaminoimidazole carboxylase (EC 4.1.1.21), encoded by TA89_RS09120 and unknown gene. MetaNetX MNXR79878.
- 5-amino-1-(5-phospho-D-ribosyl)imidazole-4-carboxylate + L-aspartate + ATP -> (S)-2-[5-Amino-1-(5-phospho-D-ribosyl)imidazole-4-carboxamido]succinate + ADP + H+ + phosphate in the cytosol. phosphoribosylaminoimidazolesuccinocarboxamide synthase (EC 6.3.2.6), encoded by TA89_RS09115. MetaNetX MNXR103158.